Organism: Brachypodium distachyon
Source: MapMan bin assignment (PLAZA 5.0)

Genes assigned to this bin (1):
- LOC100842759 (phospholipase SGR2)

MapMan bin: Lipid metabolism > lipid degradation > phospholipase activities > phospholipase A1 activities > phospholipase A1 (PA-PLA1)
Identifier: 5.7.2.1.2
Parent bin: Lipid metabolism > lipid degradation > phospholipase activities > phospholipase A1 activities
